Organism: Helianthus annuus
Source: MapMan bin assignment (PLAZA 5.0)

Genes assigned to this bin (5):
HanXRQChr05g0135751, HanXRQChr08g0220591, HanXRQChr11g0346031, HanXRQChr13g0399621, HanXRQChr17g0567801

MapMan bin: Protein biosynthesis > ribosome biogenesis > large ribosomal subunit (LSU) > LSU proteome > component RPP0
Identifier: 17.1.2.1.45
Parent bin: Protein biosynthesis > ribosome biogenesis > large ribosomal subunit (LSU) > LSU proteome
